Carbohydrate-active enzymes of one genome, by CAZy family (locus or protein name [GenBank protein]).
Glycoside Hydrolases (GH) in 89 proteins; GlycosylTransferases (GT) in 42 proteins; Carbohydrate Esterases (CE) in 6 proteins; Carbohydrate-Binding Modules (CBM) in 11 proteins

GH2
  A5CPYCFAH4_12650 [BBL09041.1]
  A5CPYCFAH4_19000 [BBL09676.1]
  A5CPYCFAH4_01860 (fragment) [BBL07962.1]
  A5CPYCFAH4_14230 [BBL09199.1]
  A5CPYCFAH4_04750 (fragment) [BBL08251.1]
  A5CPYCFAH4_11370 [BBL08913.1]
GH2+CBM32
  A5CPYCFAH4_16370 [BBL09413.1]
GH3
  A5CPYCFAH4_23300 (fragment) [BBL10106.1]
GH5
  A5CPYCFAH4_11360 [BBL08912.1]
GH13
  A5CPYCFAH4_09160 [BBL08692.1]
  A5CPYCFAH4_04380 (SusA) [BBL08214.1]
  A5CPYCFAH4_23630 [BBL10139.1]
  A5CPYCFAH4_04370 [BBL08213.1]
  A5CPYCFAH4_09060 [BBL08682.1]
GH13+CBM58+GH13
  A5CPYCFAH4_04360 (SusG) [BBL08212.1]
GH18
  A5CPYCFAH4_19240 [BBL09700.1]
  A5CPYCFAH4_19230 [BBL09699.1]
  A5CPYCFAH4_05000 [BBL08276.1]
  A5CPYCFAH4_08040 [BBL08580.1]
  A5CPYCFAH4_26950 [BBL10471.1]
  A5CPYCFAH4_21580 [BBL09934.1]
  A5CPYCFAH4_11020 [BBL08878.1]
  A5CPYCFAH4_10510 (fragment) [BBL08827.1]
  A5CPYCFAH4_10500 [BBL08826.1]
  A5CPYCFAH4_21570 [BBL09933.1]
GH20
  A5CPYCFAH4_26680 [BBL10444.1]
  A5CPYCFAH4_01480 [BBL07924.1]
  A5CPYCFAH4_10600 [BBL08836.1]
  A5CPYCFAH4_16280 [BBL09404.1]
  A5CPYCFAH4_11000 [BBL08876.1]
GH23
  A5CPYCFAH4_04210 [BBL08197.1]
GH23+CBM50
  A5CPYCFAH4_17890 [BBL09565.1]
GH29
  A5CPYCFAH4_08540 [BBL08630.1]
GH31
  A5CPYCFAH4_11450 [BBL08921.1]
GH36
  A5CPYCFAH4_10590 [BBL08835.1]
GH38
  A5CPYCFAH4_10540 [BBL08830.1]
  A5CPYCFAH4_08160 [BBL08592.1]
  A5CPYCFAH4_17290 [BBL09505.1]
GH43
  A5CPYCFAH4_03510 [BBL08127.1]
  A5CPYCFAH4_10620 [BBL08838.1]
  A5CPYCFAH4_16240 (fragment) [BBL09400.1]
  A5CPYCFAH4_16250 (fragment) [BBL09401.1]
  A5CPYCFAH4_04250 [BBL08201.1]
GH51
  A5CPYCFAH4_22690 (AbfA) [BBL10045.1]
  A5CPYCFAH4_22680 [BBL10044.1]
GH57
  A5CPYCFAH4_14430 [BBL09219.1]
GH63
  A5CPYCFAH4_01510 [BBL07927.1]
GH73+CBM50
  A5CPYCFAH4_17130 [BBL09489.1]
GH76
  A5CPYCFAH4_18500 [BBL09626.1]
  A5CPYCFAH4_02070 [BBL07983.1]
  A5CPYCFAH4_07020 [BBL08478.1]
GH78
  A5CPYCFAH4_10640 [BBL08840.1]
  A5CPYCFAH4_16360 [BBL09412.1]
  A5CPYCFAH4_10670 [BBL08843.1]
  A5CPYCFAH4_06730 [BBL08449.1]
GH92
  A5CPYCFAH4_10560 [BBL08832.1]
  A5CPYCFAH4_01540 [BBL07930.1]
  A5CPYCFAH4_04940 [BBL08270.1]
  A5CPYCFAH4_04960 [BBL08272.1]
  A5CPYCFAH4_22770 [BBL10053.1]
  A5CPYCFAH4_17810 [BBL09557.1]
  A5CPYCFAH4_21490 [BBL09925.1]
  A5CPYCFAH4_22800 [BBL10056.1]
  A5CPYCFAH4_10570 [BBL08833.1]
  A5CPYCFAH4_10550 [BBL08831.1]
  A5CPYCFAH4_04950 [BBL08271.1]
GH97
  A5CPYCFAH4_20250 [BBL09801.1]
  A5CPYCFAH4_18530 [BBL09629.1]
  A5CPYCFAH4_01570 [BBL07933.1]
  A5CPYCFAH4_04390 [BBL08215.1]
GH106
  A5CPYCFAH4_10660 [BBL08842.1]
  A5CPYCFAH4_18790 [BBL09655.1]
  A5CPYCFAH4_20680 [BBL09844.1]
  A5CPYCFAH4_18510 [BBL09627.1]
GH109
  A5CPYCFAH4_13410 [BBL09117.1]
GH110
  A5CPYCFAH4_20260 (GlaB) [BBL09802.1]
GH115
  A5CPYCFAH4_10610 [BBL08837.1]
GH125
  A5CPYCFAH4_18520 [BBL09628.1]
  A5CPYCFAH4_21500 (fragment) [BBL09926.1]
GH127
  A5CPYCFAH4_03530 [BBL08129.1]
GH130
  A5CPYCFAH4_04970 [BBL08273.1]
GH133
  A5CPYCFAH4_14450 [BBL09221.1]
GH140
  A5CPYCFAH4_11300 [BBL08906.1]
GH147
  A5CPYCFAH4_11420 [BBL08918.1]
GH164
  A5CPYCFAH4_11380 [BBL08914.1]
GH171
  A5CPYCFAH4_18940 [BBL09670.1]
GT2
  A5CPYCFAH4_13530 [BBL09129.1]
  A5CPYCFAH4_11240 [BBL08900.1]
  A5CPYCFAH4_01430 [BBL07919.1]
  A5CPYCFAH4_03370 [BBL08113.1]
  A5CPYCFAH4_08400 [BBL08616.1]
  A5CPYCFAH4_10910 [BBL08867.1]
  A5CPYCFAH4_08390 [BBL08615.1]
  A5CPYCFAH4_06210 [BBL08397.1]
  A5CPYCFAH4_13500 [BBL09126.1]
  A5CPYCFAH4_08370 [BBL08613.1]
  A5CPYCFAH4_05750 [BBL08351.1]
  A5CPYCFAH4_15640 [BBL09340.1]
  A5CPYCFAH4_00990 [BBL07875.1]
  A5CPYCFAH4_13540 [BBL09130.1]
  A5CPYCFAH4_03380 [BBL08114.1]
GT3+GT35
  A5CPYCFAH4_14460 [BBL09222.1]
GT4
  A5CPYCFAH4_05460 (fragment) [BBL08322.1]
  A5CPYCFAH4_14440 [BBL09220.1]
  A5CPYCFAH4_05370 (fragment) [BBL08313.1]
  A5CPYCFAH4_24240 [BBL10200.1]
  A5CPYCFAH4_25320 [BBL10308.1]
  A5CPYCFAH4_13520 [BBL09128.1]
  A5CPYCFAH4_25300 [BBL10306.1]
  A5CPYCFAH4_12970 (MtfC) [BBL09073.1]
  A5CPYCFAH4_25270 [BBL10303.1]
  A5CPYCFAH4_25370 (RfaG) [BBL10313.1]
  A5CPYCFAH4_00770 [BBL07853.1]
GT5
  A5CPYCFAH4_10040 (fragment) [BBL08780.1]
GT9
  A5CPYCFAH4_17150 [BBL09491.1]
GT14
  A5CPYCFAH4_04090 [BBL08185.1]
  A5CPYCFAH4_09730 [BBL08749.1]
GT19
  A5CPYCFAH4_10370 (LpxB) [BBL08813.1]
GT28
  A5CPYCFAH4_10160 (MurG) [BBL08792.1]
GT30
  A5CPYCFAH4_20450 [BBL09821.1]
GT51
  A5CPYCFAH4_08170 [BBL08593.1]
  A5CPYCFAH4_16770 [BBL09453.1]
GT80
  A5CPYCFAH4_12340 (fragment) [BBL09010.1]
GT119
  A5CPYCFAH4_07130 [BBL08489.1]
  A5CPYCFAH4_12240 [BBL09000.1]
GTnc
  A5CPYCFAH4_13050 [BBL09081.1]
  A5CPYCFAH4_13470 [BBL09123.1]
CE2
  A5CPYCFAH4_14910 [BBL09267.1]
CE4
  A5CPYCFAH4_09880 [BBL08764.1]
  A5CPYCFAH4_11210 [BBL08897.1]
CE11
  A5CPYCFAH4_22580 [BBL10034.1]
CE20
  A5CPYCFAH4_05610 [BBL08337.1]
  A5CPYCFAH4_20270 [BBL09803.1]
CBM20+GH77
  A5CPYCFAH4_04280 [BBL08204.1]
CBM48+GH13
  A5CPYCFAH4_23010 [BBL10077.1]
CBM50
  A5CPYCFAH4_27690 [BBL10545.1]
CBM50+CBM50+CBM50
  A5CPYCFAH4_26300 [BBL10406.1]
CBM51+GH27
  A5CPYCFAH4_27380 [BBL10514.1]
CBMnc
  A5CPYCFAH4_20210 [BBL09797.1]
  A5CPYCFAH4_20220 [BBL09798.1]

The entry described above is Alistipes sp. 5CPYCFAH4.